# Starch and sucrose metabolism - Thalassotalea sp. HSM 43
KEGG pathway tht00500
Organism: Thalassotalea sp. HSM 43 (Prokaryotes > Bacteria > other Gammaproteobacteria > Thalassotalea)
Derived from the reference map by orthology, which does not show that the pathway is active here.
Class: Metabolism > Carbohydrate metabolism

Glycogen biosynthesis, glucose-1P => glycogen/starch (module M00854, complete in this genome)
1) D-Glucose 1-phosphate => UDP-glucose. UTP + D-Glucose 1-phosphate <=> Diphosphate + UDP-glucose (R00289, EC 2.7.7.9). Catalysed by UTP--glucose-1-phosphate uridylyltransferase: galU (E2K93_03690), galU (E2K93_01360).
2) UDP-glucose => Amylose. Reaction R00292. No gene is listed for this step.
3) From the substrate of step 1: D-Glucose 1-phosphate => ADP-glucose. ATP + D-Glucose 1-phosphate <=> Diphosphate + ADP-glucose (R00948, EC 2.7.7.27). Catalysed by glucose-1-phosphate adenylyltransferase: glgC (E2K93_04280).
4) ADP-glucose => Amylose. ADP-glucose + Amylose <=> ADP + Amylose (R02421, EC 2.4.1.21). Catalysed by starch synthase: E2K93_04285.
5) Amylose <=> Starch (R02110, EC 2.4.1.18). Catalysed by 1,4-alpha-glucan branching enzyme: glgB (E2K93_08035).

Glycogen degradation, glycogen => glucose-6P (module M00855, complete in this genome)
1) Starch => D-Glucose 1-phosphate. Starch + Orthophosphate <=> Amylose + D-Glucose 1-phosphate (R02111, EC 2.4.1.1). Catalysed by glycogen phosphorylase: E2K93_08040; 4-alpha-glucanotransferase: malQ (E2K93_08025); pullulanase: pulA (E2K93_07970), pulA (E2K93_08335).
2) D-Glucose 1-phosphate <=> D-Glucose 6-phosphate (R08639, EC 5.4.2.2). Catalysed by phosphoglucomutase: E2K93_15345.

Further reactions
* Starch => Maltodextrin. Starch + n H2O <=> (n+1) Maltodextrin (R11261, EC 3.2.1.68). Catalysed by isoamylase: glgX (E2K93_08030).
* D-Glucose => D-Glucose 6-phosphate. ATP + D-Glucose <=> ADP + D-Glucose 6-phosphate (R00299, EC 2.7.1.2). Catalysed by glucokinase: E2K93_17580.
* D-Glucose 6-phosphate <=> D-Fructose 6-phosphate (R00771, EC 5.3.1.9). Catalysed by glucose-6-phosphate isomerase: E2K93_10660.
* Cellobiose => D-Glucose. Cellobiose + H2O <=> 2 D-Glucose (R00306, EC 3.2.1.21). Catalysed by beta-glucosidase: E2K93_02170, E2K93_02230, E2K93_08800; beta-glucosidase: E2K93_02240.
* Cellulose => Cellodextrin. Cellulose + H2O <=> Cellulose + Cellodextrin (R11307, EC 3.2.1.4). Catalysed by endoglucanase: E2K93_08190.
* Cellodextrin => Cellobiose + D-Glucose. Cellodextrin + (n-2) H2O <=> (n-2) D-Glucose + Cellobiose (R02887, EC 3.2.1.21). Catalysed by beta-glucosidase: E2K93_02170, E2K93_02230, E2K93_08800; beta-glucosidase: E2K93_02240.
* Cellodextrin <=> Cellobiose (R11308, EC 3.2.1.4). Catalysed by endoglucanase: E2K93_08190.
* Maltose => D-Glucose. Maltose + H2O <=> 2 D-Glucose (R00028, EC 3.2.1.20). Catalysed by alpha-glucosidase: E2K93_07965.
* Maltose => D-Glucose + Amylose. Amylose + n D-Glucose <=> n Maltose (R05196, EC 2.4.1.25). Catalysed by 4-alpha-glucanotransferase: malQ.
* Sucrose => D-Glucose + D-Fructose. Sucrose + H2O <=> D-Fructose + D-Glucose (R00801, EC 3.2.1.20). Catalysed by alpha-glucosidase: E2K93_07965.
* Sucrose <=> D-Fructose + D-Glucose 1-phosphate. Sucrose + Orthophosphate <=> D-Fructose + D-Glucose 1-phosphate (R00803, EC 2.4.1.7). Catalysed by sucrose phosphorylase: E2K93_11385.
* beta-D-Glucoside => D-Glucose. beta-D-Glucoside + H2O <=> D-Glucose + ROH (R03527, EC 3.2.1.21). Catalysed by beta-glucosidase: E2K93_02170, E2K93_02230, E2K93_08800; beta-glucosidase: E2K93_02240.

Modules complete in this genome
* Glycogen degradation, glycogen => glucose-6P (M00855)
* Glycogen biosynthesis, glucose-1P => glycogen/starch (M00854)
